# Vancomycin resistance - Thioalkalivibrio sp. K90mix
KEGG pathway tkm01502
Organism: Thioalkalivibrio sp. K90mix (Prokaryotes > Bacteria > other Gammaproteobacteria > Thioalkalivibrio)
Genes are placed on KEGG's reference pathway by orthology. The organism may not use every step.
Class: Human Diseases > Drug resistance: antimicrobial

Vancomycin (VCM) is a glycopeptide antibiotic agent that inhibits the synthesis of peptidolgycan in the production of bacterial cell walls. It is active in most Gram-positive bacteria and acts by binding to the D-Ala-D-Ala C-terminus of pentapeptide, thus blocking the addition of subunits to the peptidoglycan backbone. The resistance to VCM was first described among enterococci in the late 1980s in Europe. Subsequently, vancomycin-resistant enteococci (VRE) have been observed in many countries. The genes encoding resistance are carried on plasmids that can tranfer themselves from cell to cell and on tranponsons that can jump from plamids to the chromosome. Up to now, at least six resistance operon types are characterized, namely VanA, VanB, VanC, VanD, VanE and VanG. The VanA and VanB operons are detected on plasmids or in the chromosome, whereas the rest are found in the chromosome. In addition, Streptomyces, which is non-pathogenic, non-glycopeptide-producing actinomycete, also shows high-level resistance to VCM. In Streptomyces, novel genes (vanK and vanJ) are characterized with no counterparts found in the resistance clusters of pathogenic bacteria. The expression of vancomycin resistance pathway is induced by the VanS-VanR two component system, and D-Ala-D-Lac or D-Ala-D-Ser dipsipeptides are formed in place of D-Ala-D-Ala dipeptide. Thus, VCM cannot bind to pentadepsipeptide[D-Lac] or pentadepsipeptide[D-Ser]. The D-Ala-D-Lac variation shows high levels of resistance to VCM, especially in VanA type, wheras the D-Ala-D-Ser variation shows low levels of resistance. The modified pepidoglycan can interact with cross-linking enzymes (PBPs), thus cell wall is successfully formed.

Genes
TK90_0077: D-Ala-D-Ala dipeptidase [K08641; EC 3.4.13.22]
TK90_2198: D-alanine/D-alanine ligase [K01921; EC 6.3.2.4]
TK90_1930: alanine racemase [K01775; EC 5.1.1.1]
TK90_2205: UDP-N-acetylmuramoylalanyl-D-glutamyl-2,6-diaminopimelate/D-alanyl-D-alanyl ligase [K01929; EC 6.3.2.10]
TK90_2204: phospho-N-acetylmuramoyl-pentapeptide-transferase [K01000; EC 2.7.8.13]
TK90_2201: UDP-N-acetylglucosamine--N-acetylmuramyl-(pentapeptide) pyrophosphoryl-undecaprenol N-acetylglucosamine transferase [K02563; EC 2.4.1.227]
